# Protein modification > phosphorylation > CK protein kinase superfamily > protein kinase (CKL)

Organism: Zostera marina
Source: MapMan bin assignment (PLAZA 5.0)

Genes assigned to this bin (6):
Zosma01g21070, Zosma01g23750, Zosma01g38050, Zosma04g04320, Zosma04g08960, Zosma05g25420

Identifier: 18.4.4.1
Parent bin: Protein modification > phosphorylation > CK protein kinase superfamily
